# Protein homeostasis > proteolysis > metallopeptidase activities > M48 families > zinc metalloprotease (OMA1)

Organism: Lonicera japonica
Source: MapMan bin assignment (PLAZA 5.0)

Genes assigned to this bin (1):
- Lj8C35G5

Identifier: 19.4.5.5.3
Parent bin: Protein homeostasis > proteolysis > metallopeptidase activities > M48 families
